Tropane, piperidine and pyridine alkaloid biosynthesis - Kothea flammea SH139
KEGG pathway kfm00960
Organism: Kothea flammea SH139
Genes are placed on KEGG's reference pathway by orthology. The organism may not use every step.
Only part of this genome's gene assignments is listed here.
Class: Metabolism > Biosynthesis of other secondary metabolites

## Reactions
* L-Phenylalanine <=> Phenylpyruvate. L-Phenylalanine + 2-Oxoglutarate <=> Phenylpyruvate + L-Glutamate (R00694, EC 2.6.1.9). Catalysed by histidinol-phosphate aminotransferase: hisC (SH139x_000806).
